# Galactose metabolism - Pannonibacter phragmitetus
KEGG pathway pphr00052
Organism: Pannonibacter phragmitetus (Prokaryotes > Bacteria > Alphaproteobacteria > Pannonibacter)
Derived from the reference map by orthology, which does not show that the pathway is active here.
Class: Metabolism > Carbohydrate metabolism

Galactonate degradation, De Ley-Doudoroff pathway, galactonate => glycerate-3P (module M00552, complete in this genome):
1. D-Galactonate => 2-Dehydro-3-deoxy-D-galactonate. D-Galactonate <=> 2-Dehydro-3-deoxy-D-galactonate + H2O (R03033, EC 4.2.1.6). Catalysed by galactonate dehydratase: APZ00_07080.
2. 2-Dehydro-3-deoxy-D-galactonate => 2-Dehydro-3-deoxy-6-phospho-D-galactonate. ATP + 2-Dehydro-3-deoxy-D-galactonate <=> ADP + 2-Dehydro-3-deoxy-6-phospho-D-galactonate (R03387, EC 2.7.1.58). Catalysed by 2-dehydro-3-deoxygalactonokinase: APZ00_20905.
3. 2-Dehydro-3-deoxy-6-phospho-D-galactonate => D-Glyceraldehyde 3-phosphate. 2-Dehydro-3-deoxy-6-phospho-D-galactonate <=> Pyruvate + D-Glyceraldehyde 3-phosphate (R01064, EC 4.1.2.21). Catalysed by 2-dehydro-3-deoxyphosphogalactonate aldolase: APZ00_20910.
4. D-Glyceraldehyde 3-phosphate => 3-Phospho-D-glyceroyl phosphate. D-Glyceraldehyde 3-phosphate + Orthophosphate + NAD+ <=> 3-Phospho-D-glyceroyl phosphate + NADH + H+ (R01061, EC 1.2.1.12). Catalysed by glyceraldehyde 3-phosphate dehydrogenase (phosphorylating): gapA (APZ00_09480).
5. 3-Phospho-D-glyceroyl phosphate => 3-Phospho-D-glycerate. ATP + 3-Phospho-D-glycerate <=> ADP + 3-Phospho-D-glyceroyl phosphate (R01512, EC 2.7.2.3). Catalysed by phosphoglycerate kinase: pgk (APZ00_09470), pgk (APZ00_13065).

Galactose degradation, Leloir pathway, galactose => alpha-D-glucose-1P (module M00632, partly present):
1. D-Galactose <=> alpha-D-Galactose (R10619, EC 5.1.3.3). Catalysed by aldose 1-epimerase: APZ00_03410, APZ00_25005.
2. alpha-D-Galactose => alpha-D-Galactose 1-phosphate. Reaction R01092. No gene is listed for this step.
3. alpha-D-Galactose 1-phosphate + UDP-glucose <=> UDP-alpha-D-galactose + D-Glucose 1-phosphate. Reaction R00955. No gene is listed for this step.
4. UDP-alpha-D-galactose <=> UDP-glucose. UDP-glucose <=> UDP-alpha-D-galactose (R00291, EC 5.1.3.2). Catalysed by UDP-glucose 4-epimerase: APZ00_01025.

Further reactions:
* Galactitol => D-Tagatose. Galactitol + NAD+ <=> D-Tagatose + NADH + H+ (R02928, EC 1.1.1.16). Catalysed by galactitol 2-dehydrogenase / sorbitol dehydrogenase: APZ00_24405.
* Galactitol => Galactitol 1-phosphate. Galactitol + Protein N(pi)-phospho-L-histidine <=> Galactitol 1-phosphate + Protein histidine (R05570, EC 2.7.1.200). Catalysed by galactitol PTS system EIIA component: APZ00_06195; galactitol PTS system EIIB component: APZ00_06190; galactitol PTS system EIIC component: APZ00_06200.
* D-Galactose => D-Galactono-1,4-lactone. D-Galactose + NAD+ <=> D-Galactono-1,4-lactone + NADH + H+ (R01094, EC 1.1.1.48). Catalysed by D-galactose 1-dehydrogenase: APZ00_12525; galactose dehydrogenase: APZ00_20900.
* D-Galactose => D-Galactono-1,4-lactone. D-Galactose + NADP+ <=> D-Galactono-1,4-lactone + NADPH + H+ (R01097, EC 1.1.1.120, 1.1.1.48). Catalysed by D-galactose 1-dehydrogenase: APZ00_12525; galactose dehydrogenase: APZ00_20900.
* alpha-D-Glucose <=> alpha-D-Glucose 6-phosphate. ATP + alpha-D-Glucose <=> ADP + alpha-D-Glucose 6-phosphate (R01786, EC 2.7.1.2). Catalysed by glucokinase: APZ00_03305.
* Galactan => D-Galactose. Galactan + H2O <=> D-Galactose + Galactan (R01105, EC 3.2.1.23). Catalysed by beta-galactosidase: APZ00_20920.
* alpha-D-Galactosyl-(1->3)-1D-myo-inositol <=> D-Galactose + myo-Inositol. alpha-D-Galactosyl-(1->3)-1D-myo-inositol + H2O <=> myo-Inositol + D-Galactose (R01194, EC 3.2.1.22). Catalysed by alpha-galactosidase: APZ00_20895.
* Raffinose => Sucrose. Raffinose + H2O <=> D-Galactose + Sucrose (R01103, EC 3.2.1.22). Catalysed by alpha-galactosidase: APZ00_20895.
* Sucrose => D-Glucose + D-Fructose. Sucrose + H2O <=> D-Fructose + D-Glucose (R00801, EC 3.2.1.20). Catalysed by alpha-glucosidase: APZ00_00120, APZ00_12780.
* Melibiose => D-Galactose + D-Glucose. Melibiose + H2O <=> D-Galactose + D-Glucose (R01101, EC 3.2.1.22). Catalysed by alpha-galactosidase: APZ00_20895.
* Stachyose => D-Galactose + Raffinose. Stachyose + H2O <=> Raffinose + D-Galactose (R03634, EC 3.2.1.22). Catalysed by alpha-galactosidase: APZ00_20895.
* D-Gal alpha 1->6D-Gal alpha 1->6D-Glucose => Melibiose + D-Galactose. D-Gal alpha 1->6D-Gal alpha 1->6D-Glucose + H2O <=> D-Galactose + Melibiose (R05549, EC 3.2.1.22). Catalysed by alpha-galactosidase: APZ00_20895.
* D-Glucose 1-phosphate <=> UDP-glucose. UTP + D-Glucose 1-phosphate <=> Diphosphate + UDP-glucose (R00289, EC 2.7.7.9). Catalysed by UTP--glucose-1-phosphate uridylyltransferase: APZ00_18575.
* D-Glucose 1-phosphate <=> alpha-D-Glucose 6-phosphate (R00959, EC 5.4.2.2). Catalysed by phosphomannomutase / phosphoglucomutase: APZ00_03405.
* 3-beta-D-Galactosyl-sn-glycerol <=> Glycerol + D-Galactose. 3-beta-D-Galactosyl-sn-glycerol + H2O <=> D-Galactose + Glycerol (R01104, EC 3.2.1.22). Catalysed by alpha-galactosidase: APZ00_20895.
* Epimelibiose <=> D-Mannose + D-Galactose. Epimelibiose + H2O <=> D-Mannose + D-Galactose (R01329, EC 3.2.1.22). Catalysed by alpha-galactosidase: APZ00_20895.
* Melibiitol <=> D-Sorbitol + D-Galactose. Melibiitol + H2O <=> D-Sorbitol + D-Galactose (R02926, EC 3.2.1.22). Catalysed by alpha-galactosidase: APZ00_20895.

Compounds on the reference map, across all species:
UDP-glucose; D-Glucose; UDP-alpha-D-galactose; D-Fructose 6-phosphate; Sucrose; D-Fructose; D-Glucose 1-phosphate; Glycerone phosphate; Glycerol; D-Glyceraldehyde 3-phosphate; D-Galactose; myo-Inositol; D-Mannose; Lactose; alpha-D-Glucose; alpha-D-Galactose 1-phosphate; Raffinose; D-Glyceraldehyde; alpha-D-Glucose 6-phosphate; D-Sorbitol; D-Tagatose; D-Galactonate; alpha-D-Galactose; D-Tagatose 6-phosphate; D-Galactose 6-phosphate; N-Acetyl-D-galactosamine; 2-Dehydro-3-deoxy-D-galactonate; alpha-D-Galactosyl-(1->3)-1D-myo-inositol; 2-Dehydro-3-deoxy-6-phospho-D-galactonate; Stachyose; Galactitol; D-Galactosamine; D-Galactono-1,5-lactone; D-Galactono-1,4-lactone; UDP-alpha-D-galactofuranose; D-Tagatose 1,6-bisphosphate; Lactose 6'-phosphate; Melibiitol; Epimelibiose; 3-beta-D-Galactosyl-sn-glycerol; Melibiose; D-Gal alpha 1->6D-Gal alpha 1->6D-Glucose; Galactan; Galactitol 1-phosphate; N-Acetyl-D-galactosamine 6-phosphate; D-Galactosamine 6-phosphate

Modules complete in this genome:
* Galactonate degradation, De Ley-Doudoroff pathway, galactonate => glycerate-3P (M00552)

Related pathways:
* Glycolysis / Gluconeogenesis; Pentose phosphate pathway; Pentose and glucuronate interconversions; Fructose and mannose metabolism; Amino sugar and nucleotide sugar metabolism
